# Amino acid metabolism > biosynthesis > aspartate family > aspartate-derived amino acids > isoleucine > dihydroxy-acid dehydratase

Organism: Oryza alta
Source: MapMan bin assignment (PLAZA 5.0)

Genes assigned to this bin (2):
- GWHGAZTO096343
- GWHGAZTO049771

Identifier: 4.1.2.2.8.5
Parent bin: Amino acid metabolism > biosynthesis > aspartate family > aspartate-derived amino acids > isoleucine
